Pathway: Cationic antimicrobial peptide (CAMP) resistance - Cyanobacterium endosymbiont of Rhopalodia gibberula
KEGG pathway cer01503
Organism: Cyanobacterium endosymbiont of Rhopalodia gibberula (Prokaryotes > Bacteria > Cyanobacteriota > unclassified Cyanobacteria)
Derived from the reference map by orthology, which does not show that the pathway is active here.
Class: Human Diseases > Drug resistance: antimicrobial

Cationic antimicrobial peptides (CAMPs) play an important role in host defense against microbial infection and are key components of the innate immune response. These are found among all classes of life ranging from prokaryotes to humans. In addition to the natural peptides, thousands of synthetic variants have been produced. CAMPs weaken the integrity of the bacterial inner and outer membranes and subsequently kill bacterial cells. On the other hand, bacteria have developed a number of mechanisms against CAMPs. These resistance mechanisms include decreased affinity to CAMPs by substitution of anionic cell surface constituents with cationic molecules; biosynthesis and crosslinking of cell envelope components; external trapping mechanisms that bind or neutralize the CAMPs by direct secretion of proteins, or the release of CAMPs binding molecules from the host cell surface; membrane efflux pumps; and production of peptidases.

[Interactions and regulation (reference wiring, genes placed by orthology)]
  Key: -> activation, -| inhibition, => induced expression, =| repressed expression, --- binding, -+- dissociation, ..> indirect effect, -/- lost interaction, ... state change.
  lpxA -> KDO2-lipid A

[Genes]
  amiA (RGRSB_0379): N-acetylmuramoyl-L-alanine amidase [K01448; EC 3.5.1.28]
  cyp (RGRSB_1836): peptidyl-prolyl cis-trans isomerase [K03767; EC 5.2.1.8]
  lpxA (RGRSB_0808): UDP-N-acetylglucosamine acyltransferase [K00677; EC 2.3.1.129]
